# Motor proteins - Cryptotermes secundus (drywood termite)
KEGG pathway csec04814
Organism: Cryptotermes secundus (drywood termite) (Eukaryotes > Animals > Insects > other Insecta)
Genes are placed on KEGG's reference pathway by orthology. The organism may not use every step.
Class: Cellular Processes > Cell motility

## Genes
* Dhc64C (111874028): dynein heavy chain, cytoplasmic isoform X1 [K10413]
* btv (111861958): cytoplasmic dynein 2 heavy chain 1 [K10414]
* sw (111862524): cytoplasmic dynein 1 intermediate chain isoform X1 [K10415]
* Dlic (111862223): cytoplasmic dynein 1 light intermediate chain 2 isoform X1 [K10416]
* 111873399: cytoplasmic dynein 2 light intermediate chain 1 isoform X1 [K10417]
* 111862842: dynein light chain 1, cytoplasmic isoform X1 [K10418]
* robl (111875558): dynein light chain roadblock-type 2 [K10419]
* Dlc90F (111865897): dynein light chain Tctex-type 1 [K10420]
* 111863007: LOW QUALITY PROTEIN: dynein beta chain, ciliary-like [K10408]
* 111863542: dynein beta chain, ciliary [K10408]
* 111864364: dynein heavy chain 7, axonemal isoform X1 [K10408]
* Dhc98D (111864824): dynein heavy chain 10, axonemal [K10408]
* Dhc1 (111865802): dynein heavy chain 5, axonemal [K10408]
* Dhc16F (111866951): dynein heavy chain 6, axonemal [K10408]
* Dhc62B (111871761): dynein heavy chain 7, axonemal [K10408]
* Dnah3 (111873288): dynein heavy chain 3, axonemal [K10408]
* 111868603: dynein intermediate chain 2, ciliary isoform X1 [K10409]
* Dnai2 (111864902): dynein intermediate chain 3, ciliary [K11143]
* mmm (111872633): WD repeat-containing protein 63 isoform X1 [K24722]
* 111874744: WD repeat-containing protein 78 isoform X1 [K24723]
* Dnali1 (111865895): 33 kDa inner dynein arm light chain, axonemal [K10410]
* 111872329: dynein light chain 1, axonemal isoform X2 [K10411]
* 111862936: dynein light chain 4, axonemal [K10412]
* 111862212: LOW QUALITY PROTEIN: dynactin subunit 1-like [K04648]
* DCTN2-p50 (111862975): dynactin subunit 2 isoform X1 [K10424]
* 111865484: dynactin subunit 3 isoform X1 [K10425]
* DCTN4-p62 (111871075): dynactin subunit 4 [K10426]
* DCTN5-p25 (111868597): dynactin subunit 5 [K10427]
* DCTN6-p27 (111869717): dynactin subunit 6 isoform X1 [K10428]
* Arp1 (111875698): beta-centractin [K16575]
* Arp10 (111863789): actin-related protein 10 isoform X1 [K16576]
* cpa (111871229): F-actin-capping protein subunit alpha [K10364]
* cpb (111863178): F-actin-capping protein subunit beta isoform X1 [K10365]
* 111869432: bicaudal D-related protein homolog [K16756]
* hook (111862611): protein Hook homolog 3 [K16536]
* 111861580: tubulin alpha chain isoform X2 [K07374]
* 111864752: tubulin alpha-1 chain [K07374]
* 111865355: tubulin alpha-1C chain isoform X1 [K07374]
* 111871371: tubulin alpha-1 chain [K07374]
* 111871372: tubulin alpha-1 chain isoform X1 [K07374]
* 111871374: tubulin alpha-1 chain [K07374]
* 111871377: tubulin alpha-1 chain [K07374]
* 111871378: tubulin alpha-1 chain [K07374]
* 111873150: tubulin alpha-1 chain [K07374]
* 111863835: tubulin beta chain [K07375]
* 111863897: tubulin beta chain [K07375]
* 111864217: tubulin beta chain [K07375]
* 111864218: tubulin beta-1 chain [K07375]
* 111864805: tubulin beta chain [K07375]
* 111865602: tubulin beta-1 chain [K07375]
* 111865603: tubulin beta-1 chain isoform X1 [K07375]
* 111865604: tubulin beta-1 chain [K07375]
* 111865608: tubulin beta-1 chain [K07375]
* 111865858: tubulin beta-1 chain [K07375]
* 111867336: tubulin beta-1 chain [K07375]
* 111868375: tubulin beta chain [K07375]
* 111873241: tubulin beta chain [K07375]
* 111873345: tubulin beta-1 chain [K07375]
* 111873346: tubulin beta-1 chain isoform X1 [K07375]
* 111873347: tubulin beta chain isoform X1 [K07375]
* 111874947: tubulin beta chain isoform X1 [K07375]
* 111861467: tubulin gamma-2 chain [K10389]
* 111864838: tubulin delta chain [K10390]
* 111867964: tubulin epsilon chain isoform X1 [K10391]
* Khc (111869692): kinesin heavy chain isoform X1 [K10396; EC 5.6.1.3]
* Klc (111871390): kinesin light chain isoform X1 [K10407]
* Klp64D (111863892): kinesin-like protein KIF3A isoform X1 [K10394]
* 111871766: kinesin-like protein KIF3B [K20196]
* Kap3 (111869539): kinesin-associated protein 3 isoform X1 [K25388]
* 111864230: osmotic avoidance abnormal protein 3 isoform X1 [K20198]
* unc-104 (111869672): kinesin-like protein unc-104 isoform X7 [K10392]
* Khc-73 (111867334): kinesin-like protein KIF13B isoform X1 [K17914]
* 111871476: mastermind-like protein 2 isoform X1 [K17914]
* neb (111866388): kinesin-like protein KIF14 [K17915]
* Klp98A (111872316): kinesin-like protein Klp98A isoform X1 [K17916]
* Klp3A (111862011): chromosome-associated kinesin KIF4 [K10395]
* Klp31E (111865831): kinesin-like protein KIF21A [K24185]
* 111865686: kinesin-like protein Klp61F isoform X1 [K10398]
* 111861830: kinesin-like protein KIF20A [K10402]
* 111863741: kinesin-like protein KIF23 [K17387]
* 111868137: kinesin-like protein KIF23 isoform X1 [K17387]
* 111869242: kinesin-like protein KIF23 [K17387]
* Klp67A (111867195): kinesin-like protein KIF18A [K10401]
* 111868803: kinesin-like protein KIF19 isoform X1 [K26157]
* 111873360: kinesin-like protein KIF26B isoform X1 [K10404]
* 111867902: kinesin-like protein KIF12 isoform X1 [K10399]
* 111867117: kinesin-like protein Klp10A [K10393]
* 111867119: kinesin-like protein Klp10A [K10393]
* 111867120: kinesin-like protein Klp10A [K10393]
* 111868933: kinesin-like protein Klp10A [K10393]
* 111871628: kinesin-like protein Klp10A [K10393]
* 111873302: kinesin-like protein KIF2A isoform X1 [K10393]
* 111874231: kinesin-like protein Klp10A [K10393]
* 111875229: kinesin-like protein Klp10A [K10393]
* 111861882: unconventional myosin-Ia isoform X1 [K10356]
* Myo61F (111867893): unconventional myosin IC [K10356]
* 111871166: unconventional myosin-Ie isoform X2 [K10356]
* Myo31DF (111873900): unconventional myosin ID [K10356]
* 111871516: myosin-IIIb [K08834; EC 2.7.11.1]
* didum (111864726): unconventional myosin-Va [K10357]
* jar (111872254): myosin heavy chain 95F [K10358]
* 111868545: myosin-VIIa [K10359]
* ck (111868553): myosin-VIIa [K10359]
* 111864707: unconventional myosin-IXa isoform X1 [K10360]
* Myo10A (111867697): unconventional myosin-XV [K10361]
* Mhcl (111862186): unconventional myosin-XVIIIa isoform X1 [K10362]
* Mhc (111865852): myosin heavy chain, muscle isoform X1 [K17751]
* zip (111864857): myosin heavy chain, non-muscle isoform X1 [K10352]
* Mlc-c (111862346): myosin-2 essential light chain [K12751]
* sqh (111868940): myosin regulatory light chain sqh [K12757]
* 111864534: actin, clone 403 [K05692]
* 111873134: actin-5C [K05692]
* 111875573: actin, muscle [K05692]
* TpnT (111874150): troponin T [K12046]
* 111863749: troponin I isoform X1 [K12044]
* Tm1 (111873414): tropomyosin isoform X1 [K10373]
* Tm2 (111873415): tropomyosin Lep s 1.0101 isoform X1 [K10373]
